Amino Acid Metabolism in Rheinheimera salexigens KH87
Subsystem of EMBL GEMs Rheinheimera salexigens KH87, a genome-scale metabolic model of Rheinheimera salexigens KH87. It holds 3 reactions and 3 genes.
The model file names no subsystems; reactions are grouped by the subsystem or pathway that their identifiers have in BiGG, VMH, KEGG or MetaCyc, so a group may be only a fragment of its pathway.

- L-Alanine + H2O + NAD+ → H+ + NADH + Ammonium + Pyruvate in the cytosol. L-alanine dehydrogenase (EC 1.4.1.1), encoded by WP_070049387.1.
- N2-Acetyl-L-ornithine + L-Glutamate ⇌ N-Acetyl-L-glutamate + Ornithine in the cytosol. Ornithine transacetylase (EC 2.3.1.35), encoded by WP_070049006.1.
- L-Homoserine + O-Phospho-L-serine → O-Phospho-L-homoserine + L-Serine in the cytosol. Phosphoserine:homoserine phosphotransferase, encoded by WP_070047757.1.